Organism: Punica granatum
Source: MapMan bin assignment (PLAZA 5.0)

Genes assigned to this bin (1):
- PGR119G1445

MapMan bin: RNA processing > organelle machinery > RNA modification > C-to-U RNA editing > PPR-type RNA editing factor activities > RNA editing factor (OTP85)
Identifier: 16.11.3.3.4.50
Parent bin: RNA processing > organelle machinery > RNA modification > C-to-U RNA editing > PPR-type RNA editing factor activities
